GDP-mannose metabolism

Organism: Chlamydomonas reinhardtii
Source: Plant Reactome R-CRE-1119628

Inferred computationally, by protein orthology, from the curated rice pathway; names of forms and residue numbers follow that pathway's proteins.

Parent pathway: Carbohydrate metabolism

Steps in order:

Step 1: Mannokinase
Inputs: Man + ATP
Outputs: Man6P + ADP
Takes place in: cytosol
Enzyme or catalyst: CHLRE_02g117500v5, mannokinase activity (EC 2.7.1.7)
Where:
  Man = D-mannopyranose
  Man6P = D-mannopyranose 6-phosphate(2-)
Next: step 3, step 2
Leads on, in another pathway, to: mannose-6-phosphate->fructose-6-phosphate (in Mannose degradation)

Step 2: Conversion of F6P to M6P
Inputs: Fru(6)P
Outputs: Man6P
Takes place in: cytosol
Enzyme or catalyst: CHLRE_02g147650v5, mannose-6-phosphate isomerase activity (EC 5.3.1.8)
Where:
  Fru(6)P = beta-D-fructofuranose 6-phosphate(2-)
Follows, from another pathway: Conversion of G6P to F6P (in Ascorbate biosynthesis)
Next: step 3

Step 3: Conversion of M6P to M1P
Inputs: Man6P
Outputs: alpha-D-mannose 1-phosphate
Takes place in: cytosol
Enzyme or catalyst: CHLRE_14g626900v5, phosphomannomutase activity (EC 5.4.2.8)
Leads on, in another pathway, to: Conversion of M1P to GDP-mannose (in Ascorbate biosynthesis)

Members (3): CHLRE_02g117500v5, CHLRE_02g147650v5, CHLRE_14g626900v5